A KEGG organism pathway
Organism: Neptunomonas phycophila Scap09 (Prokaryotes > Bacteria > other Gammaproteobacteria > Oceanospirillales)
Genes are placed on KEGG's reference pathway by orthology. The organism may not use every step.
Only part of this genome's gene assignments is listed here.

## Genes
  recG (FLM49_15475): ATP-dependent DNA helicase RecG [K03655; EC 5.6.2.4]

This pathway is Homologous recombination - Neptunomonas phycophila Scap09.
KEGG pathway nphy03440
Class: Genetic Information Processing > Replication and repair
